Cell cycle organisation > mitosis and meiosis > meiotic recombination > meiotic crossover > FANCM-MHF DNA remodeling complex > component MHF1
Aquilegia oxysepala, MapMan bin assignment (PLAZA 5.0)

Identifier: 13.3.5.5.4.2
Parent bin: Cell cycle organisation > mitosis and meiosis > meiotic recombination > meiotic crossover > FANCM-MHF DNA remodeling complex

Genes assigned to this bin (1):
- Aqoxy3G01543
